Organism: Ceratophyllum demersum
Source: MapMan bin assignment (PLAZA 5.0)

Doa10 E3 ligase complex (6):
CDE04G3492, CDE08G1047, CDE02G1550, CDE07G0536, CDE02G0105, CDE02G3215

MapMan bin: Protein homeostasis > ubiquitin-proteasome system > N-degron pathways > Ac/N-degron pathway
Identifier: 19.2.1.1
Parent bin: Protein homeostasis > ubiquitin-proteasome system > N-degron pathways
Child terms with annotated genes: Protein homeostasis > ubiquitin-proteasome system > N-degron pathways > Ac/N-degron pathway > Doa10 E3 ubiquitin ligase complex (6)
